One subsystem of AGORA2 Haemophilus parahaemolyticus CCUG 3716 3716T, a genome-scale metabolic model of Haemophilus parahaemolyticus CCUG 3716 3716T, version 2.01: 17 reactions and 14 genes.
Reactions are grouped by the subsystem they have in other AGORA2 strains.

- Citrate -> Acetate + Oxaloacetate in the cytoplasm. Citrate Lyase (EC 4.1.3.6), encoded by B0185_RS00785 or B0185_RS00780 or B0185_RS00790.
- L-malate + Nicotinamide adenine dinucleotide <-> proton + Nicotinamide adenine dinucleotide - reduced + Oxaloacetate in the cytoplasm. Malate Dehydrogenase (EC 1.1.1.299, 1.1.1.37), encoded by B0185_RS07405.
- ATP + Oxaloacetate -> ADP + Carbon dioxide + Phosphoenolpyruvate in the cytoplasm. phosphoenolpyruvate carboxykinase (EC 4.1.1.49), no gene assigned.
- Flavin adenine dinucleotide reduced + Ubiquinone-8 <-> Flavin adenine dinucleotide oxidized + Ubiquinol-8 in the cytoplasm. succinate dehyrdogenase (EC 1.3.99.1), encoded by B0185_RS05540 and B0185_RS05535.
- 3-Carboxy-1-hydroxypropyl-ThPP + lipoamide <-> S-Succinyldihydrolipoamide + Thiamine diphosphate in the cytoplasm. 3-Carboxy-1-hydroxypropyl-ThPP:lipoamide (EC 1.2.4.2), encoded by B0185_RS03665.
- 2-Oxoglutarate + proton + Thiamine diphosphate -> 3-Carboxy-1-hydroxypropyl-ThPP + Carbon dioxide in the cytoplasm. 2-oxoglutarate dehydrogenase (EC 1.2.4.2), encoded by B0185_RS03665.
- Fumarate + Menaquinol 8 -> Menaquinone 8 + Succinate in the cytoplasm. fumarate reductase (EC 1.3.99.1), encoded by B0185_RS05535 or unknown genes and B0185_RS05550 and B0185_RS05545 and unknown genes or (B0185_RS05540 and B0185_RS05535).
- L-malate + Menaquinone 8 -> Menaquinol 8 + Oxaloacetate in the cytoplasm. Malate dehydrogenase (menaquinone 8 as acceptor) (EC 1.1.5.4), encoded by B0185_RS06240.
- Flavin adenine dinucleotide oxidized + Succinate <-> Flavin adenine dinucleotide reduced + Fumarate in the cytoplasm. succinate dehydrogenase (EC 1.3.5.2), encoded by (B0185_RS05535 and unknown gene and B0185_RS05540) or B0185_RS05550 or B0185_RS05545.
- 2-Demethylmenaquinol 8 + Fumarate -> 2-Demethylmenaquinone 8 + Succinate in the cytoplasm. fumarate reductase (EC 1.3.99.1), encoded by B0185_RS05535 or unknown genes and B0185_RS05545 and unknown gene and B0185_RS05550) or (B0185_RS05535 and B0185_RS05540).
- Ubiquinone-8 + Succinate -> Fumarate + Ubiquinol-8 in the cytoplasm. succinate dehydrogenase (irreversible) (EC 1.3.5.2), encoded by B0185_RS05535 or (B0185_RS05550 and B0185_RS05545 and unknown genes or (B0185_RS05540 and B0185_RS05535).
- Fumarate + Ubiquinol-8 -> Ubiquinone-8 + Succinate in the cytoplasm. fumarate reductase (EC 1.3.99.1), no gene assigned.
- ATP + Coenzyme A + Succinate <-> ADP + hydrogenphosphate + Succinyl-CoA in the cytoplasm. succinyl-CoA synthetase (ADP-forming) (EC 6.2.1.5), encoded by B0185_RS00705 and B0185_RS00710.
- dihydrolipoamide + Succinyl-CoA -> S-Succinyldihydrolipoamide + Coenzyme A in the cytoplasm. succinyl-CoA:enzyme N6-(dihydrolipoyl)lysine S-succinyltransferase, irreversible, encoded by B0185_RS03670.
- Fumarate + Water <-> L-malate in the cytoplasm. Fumarase (EC 4.2.1.2), encoded by B0185_RS05580.
- Flavin adenine dinucleotide oxidized + L-malate -> Flavin adenine dinucleotide reduced + Oxaloacetate in the cytoplasm. (S)-Malate:FAD oxidoreductase, irreversible, encoded by B0185_RS06240.
- L-malate + Ubiquinone-8 -> Oxaloacetate + Ubiquinol-8 in the cytoplasm. Malate dehydrogenase (ubiquinone 8 as acceptor) (EC 1.1.5.4), encoded by B0185_RS06240.

Genes: B0185_RS03665, B0185_RS00785, B0185_RS00780, B0185_RS00790, B0185_RS05535, B0185_RS05550, B0185_RS05545, B0185_RS05540, B0185_RS05580, B0185_RS06240, B0185_RS07405, B0185_RS00705, B0185_RS00710, B0185_RS03670

Subsystem: Citric acid cycle